superpathway of anthocyanin biosynthesis (from pelargonidin 3-O-glucoside)

Organism: Manihot esculenta
Source: CassavaCyc enzyme list, placed on PMN pathways by enzyme name (computationally predicted pathway/genome database)

Identifier: PWY-5312
Pathway class: Anthocyanin Biosynthesis
Sub-pathways: pelargonidin conjugates biosynthesis
Expected taxonomic range: Spermatophyta
Expected taxonomic range: Magnoliopsida
References: PMID 11809447, 10066805, 10845463, 12481098, 15842621, 15165190, 11905966, 751641, 11598135

Summary (from the reference record of this pathway):
General background: The superpathway of anthocyanin biosynthesis that originates from pelargonidin 3-O-glucoside comprises the formation of compounds such as salvianin, anthocyanidin sophoroside and pelargondin conjugates. Those anthocyanins contribute to the wide variation of flower colors in various species being likewise attractive for pollinating insects and floriculturists. Salvianin, the predominant anthocyanin causing the scarlet flower coloration of Salvia splendens has two malonyl groups linked to the 4" and 6"-hydroxyl groups of the 5-glucosyl moiety [PMID 11809447]. Its biosynthesis represents a species-specific variety of the decoration of pelargonin that involves glucosylation and aromatic and aliphatic acylation to increase stability, solubility and color variation of the chromophoric anthocyanins [PMID 10066805] [PMID 10845463]. Anthocyanins are produced in two distinguished sets of reactions, the first one (early-stage) leading to the first stable anthocyanidin, i.e. anthocyanidin-3-O-glucosides and the second one (late-stage) comprising further modification of those compounds such as glycosylation, acylation and methylation. These late-stage reactions are concerned with fine adjustment for a variety of floral color which is diverse and less understood than the steps involved in the early-stage reactions [PMID 10066805] [PMID 10845463]. The decoration of pelargonidin is typical for a variety of plants such as Perilla frutescens, Verbena hybrida, Silene dioica [PMID 10066805] and Dahlia variabilis [PMID 12481098]. Many of the above mentioned plants are characterized by anthocyanins that are intermediately 5-O-glucosylated. Antocyanidins often occur as sophoroside, i.e. a diglucoside that consists of glucose attached to the 2''-O-position of the 3-O-glucose moiety of anthocyanidins. The anthocyanidin that confers the bright blue color to Ipomoea nil (a member of the Convolvulacea) is a sophoroside that forms a complex with several caffeoyl residues, known as Wedding Bells Anthocyanin (HBA). Reddish-brown flowers of dusky mutants of Ipomoea nil contain Heavenly Blue Antocyanin (WBA) representing the most favorite flower hue for Japanese floriculturists [PMID 15842621]. About the pathways: Salvianin Pelargonidin 3-O-β-D-glucoside represents the starting compound that is stepwise converted into bisdemalonylsalvianin, the precursor for the aliphatic acylation with malonyl-CoA. Those reactions involve 5-O-glucosylation [PMID 10066805] and 3-aromatic acylation with caffeic acid [PMID 10845463] which may proceed via two parallel pathway branches. Bisdemalonylsalvianin is further malonylated twice on its 5-O-glucosidic moiety which is carried out by two different regio-specific malonyltransferases [PMID 11598135] [PMID 15165190]. Pelargonidin conjugates The 5-O-glucosylation of anthocyanidin-3-O-glucosides, catalyzed by the anthocyanin 5-O-glucosyltransferase (5-GT) does not significantly change the color of anthocyanins but is important for further modification of anthocyanin molecules [PMID 11905966] [PMID 10066805]. A significant contribution to intensification of color and color shift towards blue is accomplished by aromatic acylation with hydroxycinnamic acids of the anthocyanin molecules due to a bathochromic shift. The enzyme catalyzing this step, anthocyanin 3-O-glucoside-6"-O-acyltransferase has been characterized in Perilla frutescens [PMID 10845463]. The exact metabolic succession of aromatic acylation (C-ring 3-position, A-ring 5-position) of the anthocyanin glucosides (mono-, diglucoside) is not known and may depend on the species involved. The malonylation of anthocyanins, for instance catalyzed by the anthocyanidin 3-O-glucoside-6"-O-malonyltransferase [PMID 12481098] generally occurs under strict regiocontrol during the late stage of their biosynthesis. Other modifications of the anthocyanins involve further glycosylations catalyzed by anthocyanidin 3-O-glucoside-6"-O-rhamnosyltransferase and anthocyanidin 3-O-rutinoside-5-O-glucosyltransferase [PMID 751641]. Anthocyanin sophoroside The crucial step in the formation of anthocyanidin sophoroside as precursors for HBA and WBA in Ipomoea is catalyzed by the anthocyanidin 3-O-glucoside 2-O''-glucosyltransferase (3GGT). The enzyme adds glucose to anthocyanidin 3-glucosides at the 2''-O-position of the glucose moiety forming the corresponding sophorosides. Although the enzyme accepts all three major anthocyanidin 3-O-glucoside, anthocyanidin 3,5-diglucoside are not suitable substrates for the 3GGT [PMID 15842621].

Steps:
1. UDP-α-D-glucose + pelargonidin-3-O-β-D-glucoside => pelargonidin 3-O-sophoroside + UDP + H+ (EC 2.4.1.-; RXN-8177)
   enzyme: anthocyanidin 3-O-glucoside 2''-O-glucosyltransferase, encoded by Manes.12G093300
[pelargonidin conjugates biosynthesis]
2. UDP-β-L-rhamnose + pelargonidin-3-O-β-D-glucoside => pelargonidin-3-O-rutinoside + UDP + H+ (EC 2.4.1.-; RXN-7830)
   no enzyme is linked to this step in the database
3. UDP-α-D-glucose + pelargonidin-3-O-rutinoside => pelargonidin-3-O-rutinoside-5-O-β-D-glucoside + UDP + H+ (EC 2.4.1.116; RXN-7832)
   no enzyme is linked to this step in the database
4. pelargonidin-3-O-β-D-glucoside + UDP-α-D-glucose => pelargonidin-3,5-di-O-β-D-glucoside + UDP (EC 2.4.1; RXN-7828)
   no enzyme is linked to this step in the database
5. pelargonidin-3-O-β-D-glucoside + malonyl-CoA => pelargonidin-3-O-(6-O-malonyl-β-D-glucoside) + coenzyme A (EC 2.3.1.171; RXN-7834)
   enzyme: pelargonidin 3-O-glucoside 6\"-O-malonyltransferase, encoded by Manes.10G145200
6. pelargonidin-3-O-β-D-glucoside + (E)-caffeoyl-CoA => pelargonidin 3-O-β-D-caffeoylglucoside + pelargonidin 3-O-β-D-caffeoylglucoside + coenzyme A (EC 2.3.1; RXN-7997)
   no enzyme is linked to this step in the database
7. (E)-4-coumaroyl-CoA + pelargonidin-3-O-β-D-glucoside => pelargonidin 3-O-β-D-p-coumaroylglucoside + coenzyme A (EC 2.3.1.-; RXN-7998)
   enzyme: anthocyanidin 3-O-glucoside 6''-O-acyltransferase, encoded by Manes.05G134700, Manes.13G014000, Manes.13G014100, Manes.18G005600, Manes.14G054800, Manes.06G115600, Manes.06G115800, Manes.06G116200
[salvianin biosynthesis]
8. UDP-α-D-glucose + pelargonidin 3-O-β-D-caffeoylglucoside => bisdemalonylsalvianin + UDP (EC 2.4.1; RXN-8140)
   follows step 6
9. pelargonidin-3,5-di-O-β-D-glucoside + (E)-caffeoyl-CoA => bisdemalonylsalvianin + coenzyme A (EC 2.3.1; RXN-8138)
   follows step 4
10. bisdemalonylsalvianin + malonyl-CoA => coenzyme A + monodemalonylsalvianin (EC 2.3.1.172; 2.3.1.172-RXN)
   follows step 8
11. monodemalonylsalvianin + malonyl-CoA => salvianin + coenzyme A (EC 2.3.1.214; RXN-8139)

Genes (10): Manes.12G093300, Manes.10G145200, Manes.05G134700, Manes.13G014000, Manes.13G014100, Manes.18G005600, Manes.14G054800, Manes.06G115600, Manes.06G115800, Manes.06G116200
